Organism: Leptospira kemamanensis. Proteins placed by automatic annotation (unreviewed entries).

Sub-pathway: 3-deoxy-D-manno-octulosonate from D-ribulose 5-phosphate
Step 2 of 3: 3-deoxy-8-phosphooctulonate synthase (EC 2.5.1.55). Genes: kdsA (EHQ59_05935, A0A4R9JSS2)
  D-arabinose 5-phosphate + phosphoenolpyruvate + H2O = 3-deoxy-alpha-D-manno-2-octulosonate-8-phosphate + phosphate [RHEA:14053]

Pathway: 3-deoxy-D-manno-octulosonate biosynthesis (carbohydrate biosynthesis) in Leptospira kemamanensis.
